Organism: Thermosynechococcus vestitus BP-1, genome GCF_000011345.1 (Cyanobacteriota); 36 of 67 orthologous groups of one pathway present.

- DusA, tRNA-dihydrouridine synthase (COG0042; EC 1.3.1.91): TLL_RS05010 (WP_011056835.1, 347 aa)
  (1) 5,6-dihydrouridine(20) in tRNA + NADP(+) = uridine(20) in tRNA + NADPH + H(+). (2) 5,6-dihydrouridine(20) in tRNA + NAD(+) = uridine(20) in tRNA + NADH + H(+)
- MiaA, tRNA A37 N6-isopentenylltransferase MiaA (COG0324; EC 2.5.1.75): TLL_RS03310 (WP_011056495.1, 312 aa)
  adenosine(37) in tRNA + dimethylallyl diphosphate = N(6)-dimethylallyladenosine(37) in tRNA + diphosphate
- MiaB, tRNA A37 methylthiotransferase MiaB (COG0621; EC 2.8.4.3): TLL_RS06670 (WP_011057155.1, 450 aa), TLL_RS07945 (WP_011057404.1, 446 aa)
  N(6)-dimethylallyladenosine(37) in tRNA + (sulfur carrier)-SH + AH2 + 2 S-adenosyl-L-methionine = 2-methylsulfanyl-N(6)-dimethylallyladenosine(37) in tRNA + (sulfur carrier)-H + 5'-deoxyadenosine + L-methionine + A + S-adenosyl-L-homocysteine + 2 H(+)
- MiaE, tRNA isopentenyl-2-thiomethyl-A37 hydroxylase MiaE (COG4445): TLL_RS12050 (WP_011058204.1, 210 aa)
- TsaB, tRNA A37 threonylcarbamoyladenosine modification protein TsaB (COG1214): TLL_RS00305 (WP_011055917.1, 192 aa)
- TsaC, tRNA A37 threonylcarbamoyladenosine synthetase subunit TsaC/SUA5/YrdC (COG0009; EC 2.7.7.87): TLL_RS00710 (WP_011055998.1, 213 aa), TLL_RS10765 (WP_164920984.1, 194 aa)
  L-threonine + hydrogencarbonate + ATP = L-threonylcarbamoyladenylate + diphosphate + H2O
- TsaD, tRNA A37 threonylcarbamoyltransferase TsaD (COG0533; EC 2.3.1.234): TLL_RS02565 (WP_011056353.1, 353 aa)
  L-threonylcarbamoyladenylate + adenosine(37) in tRNA = N(6)-L-threonylcarbamoyladenosine(37) in tRNA + AMP + H(+)
- TsaE, tRNA A37 threonylcarbamoyladenosine biosynthesis protein TsaE (COG0802): TLL_RS02310 (WP_126987182.1, 152 aa)
- Trm11, tRNA G10 N-methylase Trm11 (COG1041; EC 2.1.1.214): TLL_RS09860 (WP_011057779.1, 416 aa)
  guanosine(10) in tRNA + S-adenosyl-L-methionine = N(2)-methylguanosine(10) in tRNA + S-adenosyl-L-homocysteine + H(+)
- TrmB, tRNA G46 N7-methylase TrmB (COG0220; EC 2.1.1.33): TLL_RS10055 (WP_011057818.1, 213 aa)
  guanosine(46) in tRNA + S-adenosyl-L-methionine = N(7)-methylguanosine(46) in tRNA + S-adenosyl-L-homocysteine
- TrmD, tRNA G37 N-methylase TrmD (COG0336; EC 2.1.1.228): TLL_RS08180 (WP_011057450.1, 237 aa)
  guanosine(37) in tRNA + S-adenosyl-L-methionine = N(1)-methylguanosine(37) in tRNA + S-adenosyl-L-homocysteine + H(+)
- MnmA, tRNA U34 2-thiouridine synthase MnmA/TrmU, contains the PP-loop ATPase domain (COG0482; EC 2.8.1.13): TLL_RS11445 (WP_011058089.1, 369 aa)
  S-sulfanyl-L-cysteinyl-[protein] + uridine(34) in tRNA + AH2 + ATP = 2-thiouridine(34) in tRNA + L-cysteinyl-[protein] + A + AMP + diphosphate + H(+)
- MnmC, tRNA U34 5-methylaminomethyl-2-thiouridine-forming methyltransferase MnmC (COG4121; EC 2.1.1.61): TLL_RS08235 (WP_164920906.1, 300 aa)
  5-aminomethyl-2-thiouridine(34) in tRNA + S-adenosyl-L-methionine = 5-methylaminomethyl-2-thiouridine(34) in tRNA + S-adenosyl-L-homocysteine + H(+)
- MnmE, tRNA U34 5-carboxymethylaminomethyl modifying GTPase MnmE/TrmE (COG0486): TLL_RS04180 (WP_011056666.1, 358 aa), TLL_RS04860 (WP_011056805.1, 469 aa)
- MnmG, tRNA U34 5-carboxymethylaminomethyl modifying enzyme MnmG/GidA (COG0445): TLL_RS02735 (WP_011056385.1, 637 aa)
- PcnB, tRNA nucleotidyltransferase/poly(A) polymerase (COG0617; EC 2.7.7.72): TLL_RS02650 (WP_011056370.1, 907 aa), TLL_RS03635 (WP_011056562.1, 426 aa)
  a tRNA precursor + 2 CTP + ATP = a tRNA with a 3' CCA end + 3 diphosphate
- QueA, S-adenosylmethionine:tRNA-ribosyltransferase-isomerase (queuine synthetase) (COG0809; EC 2.4.99.17): TLL_RS04670 (WP_011056766.1, 354 aa)
  7-aminomethyl-7-carbaguanosine(34) in tRNA + S-adenosyl-L-methionine = epoxyqueuosine(34) in tRNA + adenine + L-methionine + 2 H(+)
- QueC, 7-cyano-7-deazaguanine synthase (queuosine biosynthesis) (COG0603; EC 6.3.4.20): TLL_RS08795 (WP_011057569.1, 233 aa)
  7-carboxy-7-carbaguanine + NH4(+) + 2 ATP = 7-cyano-7-carbaguanine + 2 AMP + 2 diphosphate + 2 H(+)
- QueD, 6-pyruvoyl-tetrahydropterin synthase (COG0720; EC 4.1.2.50): TLL_RS05535 (WP_011056938.1, 290 aa)
  7,8-dihydroneopterin 3'-triphosphate + H2O = 6-carboxy-5,6,7,8-tetrahydropterin + triphosphate + acetaldehyde + 2 H(+)
- QueE, 7-carboxy-7-deazaguanine synthase NrdG/QueE (COG0602; EC:4.3.99.3): TLL_RS04535 (WP_315862517.1, 268 aa)
  6-carboxy-5,6,7,8-tetrahydropterin + H(+) = 7-carboxy-7-carbaguanine + NH4(+)
- QueFC, NADPH-dependent 7-cyano-7-deazaguanine reductase QueF, C-terminal domain (COG0780; EC 1.7.1.13): TLL_RS01090 (WP_011056073.1, 132 aa)
  7-aminomethyl-7-carbaguanine + 2 NADP(+) = 7-cyano-7-carbaguanine + 2 NADPH + 3 H(+)
- QueG, Epoxyqueuosine reductase QueG (queuosine biosynthesis) (COG1600; EC 1.17.99.6): TLL_RS02985 (WP_164920720.1, 312 aa)
  epoxyqueuosine(34) in tRNA + AH2 = queuosine(34) in tRNA + A + H2O
- SpoU, tRNA G18 (ribose-2'-O)-methylase SpoU (COG0566; EC 2.1.1.34): TLL_RS05265 (WP_011056885.1, 295 aa), TLL_RS09975 (WP_011057803.1, 259 aa)
  guanosine(18) in tRNA + S-adenosyl-L-methionine = 2'-O-methylguanosine(18) in tRNA + S-adenosyl-L-homocysteine + H(+)
- TadA, tRNA(Arg) A34 adenosine deaminase TadA (COG0590; EC 3.5.4.33): TLL_RS00885 (WP_011056032.1, 164 aa), TLL_RS02355 (WP_172598099.1, 149 aa)
  adenosine(34) in tRNA + H2O + H(+) = inosine(34) in tRNA + NH4(+)
- RluF, tRNA(Tyr)-35 pseudouridylate synthase RluF (COG1187): TLL_RS03295 (WP_011056493.1, 195 aa), TLL_RS03350 (WP_011056503.1, 250 aa)
- Tgt, Queuine/archaeosine tRNA-ribosyltransferase (COG0343; EC 2.4.2.29): TLL_RS00395 (WP_011055935.1, 378 aa)
  7-aminomethyl-7-carbaguanine + guanosine(34) in tRNA = 7-aminomethyl-7-carbaguanosine(34) in tRNA + guanine
- TilS, tRNA(Ile)-lysidine synthase TilS/MesJ or tRNA-C32 2-thiocytidine synthase TtcA (COG0037; EC 6.3.4.19;EC 2.8.1.-): TLL_RS08205 (WP_011057455.1, 344 aa)
  cytidine(34) in tRNA(Ile2) + L-lysine + ATP = lysidine(34) in tRNA(Ile2) + AMP + diphosphate + H(+)
- Trm4, tRNA-C34 or C48 C5-methylase Trm4/Trm9 (COG0144; EC:2.1.1.229;EC 2.1.1.-): TLL_RS01045 (WP_011056064.1, 442 aa), TLL_RS06320 (WP_164920841.1, 296 aa)
  5-(carboxymethyl)uridine(34) in tRNA + S-adenosyl-L-methionine = 5-(2-methoxy-2-oxoethyl)uridine(34) in tRNA + S-adenosyl-L-homocysteine
- TrmA, tRNA/tmRNA/rRNA uracil-C5-methylase, TrmA/RlmC/RlmD family (COG2265; EC 2.1.1.35;EC 2.1.1.189;EC 2.1.1.190): TLL_RS04765 (WP_011056786.1, 449 aa)
  uridine(54) in tRNA + S-adenosyl-L-methionine = 5-methyluridine(54) in tRNA + S-adenosyl-L-homocysteine + H(+); uridine(747) in 23S rRNA + S-adenosyl-L-methionine = 5-methyluridine(747) in 23S rRNA + S-adenosyl-L-homocysteine + H(+); uridine(1939) in 23S rRNA + S-adenosyl-L-methionine = 5-methyluridine(1939) in 23S rRNA + S-adenosyl-L-homocysteine + H(+)
- TrmFO, Folate-dependent tRNA-U54 methylase TrmFO/GidA (COG1206; EC 2.1.1.74): TLL_RS02305 (WP_011056303.1, 457 aa)
  (1) uridine(54) in tRNA + (6R)-5,10-methylene-5,6,7,8-tetrahydrofolate + NADH + H(+) = 5-methyluridine(54) in tRNA + (6S)-5,6,7,8-tetrahydrofolate + NAD(+). (2) uridine(54) in tRNA + (6R)-5,10-methylene-5,6,7,8-tetrahydrofolate + NADPH + H(+) = 5-methyluridine(54) in tRNA + (6S)-5,6,7,8-tetrahydrofolate + NADP(+)
- TrmJ, tRNA-C32,U32 (ribose-2'-O)-methylase TrmJ or a related methyltransferase (COG0565; EC 2.1.1.200): TLL_RS10730 (WP_011057950.1, 250 aa)
  (1) cytidine(32) in tRNA + S-adenosyl-L-methionine = 2'-O-methylcytidine(32) in tRNA + S-adenosyl-L-homocysteine + H(+). (2) uridine(32) in tRNA + S-adenosyl-L-methionine = 2'-O-methyluridine(32) in tRNA + S-adenosyl-L-homocysteine + H(+)
- CmoM, tRNA-U34 5-carboxymethoxyuridine methylase CmoM (COG2227; EC:2.1.1.-): TLL_RS00955 (WP_011056046.1, 196 aa), TLL_RS02315 (WP_164921097.1, 231 aa), TLL_RS09875 (WP_011057783.1, 396 aa), TLL_RS11620 (WP_011058123.1, 439 aa), TLL_RS12140 (WP_164921040.1, 283 aa)
- TapT, tRNA-U47 aminocarboxypropyltransferase TapT (COG1187; EC:2.5.1.25): TLL_RS03295 (WP_011056493.1, 195 aa), TLL_RS03350 (WP_011056503.1, 250 aa)
  a uridine in tRNA + S-adenosyl-L-methionine = a 3-[(3S)-3-amino-3-carboxypropyl]uridine in tRNA + S-methyl-5'-thioadenosine + H(+)
- TrmL, tRNA(Leu) C34 or U34 (ribose-2'-O)-methylase TrmL, contains SPOUT domain (COG0219; EC 2.1.1.207): TLL_RS09100 (WP_011057630.1, 153 aa)
  (1) cytidine(34) in tRNA + S-adenosyl-L-methionine = 2'-O-methylcytidine(34) in tRNA + S-adenosyl-L-homocysteine + H(+). (2) 5-carboxymethylaminomethyluridine(34) in tRNA(Leu) + S-adenosyl-L-methionine = 5-carboxymethylaminomethyl-2'-O-methyluridine(34) in tRNA(Leu) + S-adenosyl-L-homocysteine + H(+)
- TruA, tRNA-U38,U39,U40 pseudouridine synthase TruA (COG0101; EC 5.4.99.12): TLL_RS00530 (WP_011055962.1, 284 aa)
  uridine(38/39/40) in tRNA = pseudouridine(38/39/40) in tRNA
- TruB, tRNA-U55 pseudouridine synthase TruB (COG0130; EC 5.4.99.25): TLL_RS08155 (WP_011057445.1, 287 aa)
  uridine(55) in tRNA = pseudouridine(55) in tRNA
Not found in this genome: TcdA (COG1179), Bud32 (COG3642), Pcc1 (COG2892), CCA1 (COG1746), Cgi121 (COG1617), Gcd14 (COG2519), Pus10 (COG1258), SEN2 (COG1676), SelU (COG2603), Tan1 (COG1818), Thg1 (COG4021), TiaS (COG1571), TmcA (COG1444), TmcAL (COG1323), Trl1 (COG5324), Trm5 (COG2520), Trm7 (COG0293), Dcm (COG0270), CmoB (COG0500), TrmK (COG2384), TrmN6 (COG4123), TrmO (COG1720), TrmR (COG4122), TrmY (COG1901), Trm1 (COG1867), Trm10 (COG2419), Trm14 (COG0116), TruD (COG0585), Tyw1 (COG0731), Tyw3 (COG1590),  (COG2117)

Pathway or system: tRNA modification.
